A KEGG organism pathway
Organism: Roseibium aggregatum (Prokaryotes > Bacteria > Alphaproteobacteria > Roseibium)
Derived from the reference map by orthology, which does not show that the pathway is active here.

## Reaction sequence 1 (genes listed for only part of it)
Step 1: D-Glyceraldehyde 3-phosphate + Pyruvate <=> 1-Deoxy-D-xylulose 5-phosphate. Pyruvate + D-Glyceraldehyde 3-phosphate <=> 1-Deoxy-D-xylulose 5-phosphate + CO2 (R05636, EC 2.2.1.7). Catalysed by 1-deoxy-D-xylulose-5-phosphate synthase: dxs (QUB73_22540).
Step 2: 1-Deoxy-D-xylulose 5-phosphate => 2-C-Methyl-D-erythritol 4-phosphate. 2-C-Methyl-D-erythritol 4-phosphate + NADP+ <=> 1-Deoxy-D-xylulose 5-phosphate + NADPH + H+ (R05688, EC 1.1.1.267). Catalysed by 1-deoxy-D-xylulose-5-phosphate reductoisomerase: QUB73_14605.
Step 3: 2-C-Methyl-D-erythritol 4-phosphate => 4-(Cytidine 5'-diphospho)-2-C-methyl-D-erythritol. 2-C-Methyl-D-erythritol 4-phosphate + CTP <=> 4-(Cytidine 5'-diphospho)-2-C-methyl-D-erythritol + Diphosphate (R05633, EC 2.7.7.60). Catalysed by 2-C-methyl-D-erythritol 4-phosphate cytidylyltransferase / 2-C-methyl-D-erythritol 2,4-cyclodiphosphate synthase: QUB73_15175.
Step 4: 4-(Cytidine 5'-diphospho)-2-C-methyl-D-erythritol => 2-Phospho-4-(cytidine 5'-diphospho)-2-C-methyl-D-erythritol. 4-(Cytidine 5'-diphospho)-2-C-methyl-D-erythritol + ATP <=> 2-Phospho-4-(cytidine 5'-diphospho)-2-C-methyl-D-erythritol + ADP (R05634, EC 2.7.1.148). Catalysed by 4-diphosphocytidyl-2-C-methyl-D-erythritol kinase: QUB73_12520.
Step 5: 2-Phospho-4-(cytidine 5'-diphospho)-2-C-methyl-D-erythritol => 2-C-Methyl-D-erythritol 2,4-cyclodiphosphate. 2-Phospho-4-(cytidine 5'-diphospho)-2-C-methyl-D-erythritol <=> 2-C-Methyl-D-erythritol 2,4-cyclodiphosphate + CMP (R05637, EC 4.6.1.12). Catalysed by 2-C-methyl-D-erythritol 4-phosphate cytidylyltransferase / 2-C-methyl-D-erythritol 2,4-cyclodiphosphate synthase: QUB73_15175.
Step 6: 2-C-Methyl-D-erythritol 2,4-cyclodiphosphate => 1-Hydroxy-2-methyl-2-butenyl 4-diphosphate. 2-C-Methyl-D-erythritol 2,4-cyclodiphosphate + 2 Reduced ferredoxin <=> 1-Hydroxy-2-methyl-2-butenyl 4-diphosphate + H2O + 2 Oxidized ferredoxin (R08689, EC 1.17.7.1). Catalysed by (E)-4-hydroxy-3-methylbut-2-enyl-diphosphate synthase: ispG (QUB73_03360). Alternatively: 1-Hydroxy-2-methyl-2-butenyl 4-diphosphate + H2O + Oxidized flavodoxin <=> 2-C-Methyl-D-erythritol 2,4-cyclodiphosphate + Reduced flavodoxin (R10859, EC 1.17.7.3). Catalysed by (E)-4-hydroxy-3-methylbut-2-enyl-diphosphate synthase: ispG.
Step 7: 1-Hydroxy-2-methyl-2-butenyl 4-diphosphate => Isopentenyl diphosphate. 1-Hydroxy-2-methyl-2-butenyl 4-diphosphate + 2 Reduced ferredoxin + 2 H+ <=> Isopentenyl diphosphate + 2 Oxidized ferredoxin + H2O (R05884, EC 1.17.7.4). Catalysed by 4-hydroxy-3-methylbut-2-en-1-yl diphosphate reductase: ispH (QUB73_23280).
Step 8: Isopentenyl diphosphate <=> Dimethylallyl diphosphate. Reaction R01123. No gene is listed for this step.

## Reaction sequence 2 (genes listed for only part of it)
Step 1: Dimethylallyl diphosphate + Isopentenyl diphosphate => Geranyl diphosphate. Dimethylallyl diphosphate + Isopentenyl diphosphate <=> Diphosphate + Geranyl diphosphate (R01658, EC 2.5.1.1). Catalysed by farnesyl diphosphate synthase: QUB73_02405.
Step 2: Geranyl diphosphate + Isopentenyl diphosphate => trans,trans-Farnesyl diphosphate. Geranyl diphosphate + Isopentenyl diphosphate <=> Diphosphate + trans,trans-Farnesyl diphosphate (R02003, EC 2.5.1.10). Catalysed by farnesyl diphosphate synthase: QUB73_02405.
Step 3: trans,trans-Farnesyl diphosphate + Isopentenyl diphosphate => Geranylgeranyl diphosphate. Reaction R02061. No gene is listed for this step.

## Further reactions
* Acetyl-CoA <=> Acetoacetyl-CoA. 2 Acetyl-CoA <=> CoA + Acetoacetyl-CoA (R00238, EC 2.3.1.9). Catalysed by acetyl-CoA C-acetyltransferase: QUB73_00970, QUB73_02445, QUB73_22135, QUB73_24260, QUB73_29270.
* (S)-3-Hydroxy-3-methylglutaryl-CoA <=> (R)-Mevalonate. (R)-Mevalonate + CoA + 2 NAD+ <=> (S)-3-Hydroxy-3-methylglutaryl-CoA + 2 NADH + 2 H+ (R02081, EC 1.1.1.88). Catalysed by hydroxymethylglutaryl-CoA reductase: QUB73_03005.
* trans-Anhydromevalonate 5-phosphate => Isopentenyl phosphate. trans-Anhydromevalonate 5-phosphate <=> Isopentenyl phosphate + CO2 (R12895, EC 4.1.1.126). Catalysed by flavin prenyltransferase: QUB73_29065.
* 1-Hydroxy-2-methyl-2-butenyl 4-diphosphate => Dimethylallyl diphosphate. Dimethylallyl diphosphate + 2 Oxidized ferredoxin + H2O <=> 1-Hydroxy-2-methyl-2-butenyl 4-diphosphate + 2 Reduced ferredoxin + 2 H+ (R08210, EC 1.17.7.4). Catalysed by 4-hydroxy-3-methylbut-2-en-1-yl diphosphate reductase: ispH.
* trans,trans-Farnesyl diphosphate => di-trans,poly-cis-Undecaprenyl diphosphate. trans,trans-Farnesyl diphosphate + 8 Isopentenyl diphosphate <=> di-trans,poly-cis-Undecaprenyl diphosphate + 8 Diphosphate (R06447, EC 2.5.1.31). Catalysed by undecaprenyl diphosphate synthase: QUB73_14595.
* trans,trans-Farnesyl diphosphate => all-trans-Octaprenyl diphosphate. trans,trans-Farnesyl diphosphate + 5 Isopentenyl diphosphate <=> all-trans-Octaprenyl diphosphate + 5 Diphosphate (R09248, EC 2.5.1.90). Catalysed by octaprenyl-diphosphate synthase: QUB73_12515.

The pathway described above: Terpenoid backbone biosynthesis - Roseibium aggregatum
KEGG pathway ragg00900
Class: Metabolism > Metabolism of terpenoids and polyketides

Terpenoids, also known as isoprenoids, are a large class of natural products consisting of isoprene (C5) units. There are two biosynthetic pathways, the mevalonate pathway and the non-mevalonate pathway or the MEP/DOXP pathway, for the terpenoid building blocks: isopentenyl diphosphate (IPP) and dimethylallyl diphosphate (DMAPP). The action of prenyltransferases then generates higher-order building blocks: geranyl diphosphate (GPP), farsenyl diphosphate (FPP), and geranylgeranyl diphosphate (GGPP), which are the precursors of monoterpenoids (C10), sesquiterpenoids (C15), and diterpenoids (C20), respectively. Condensation of these building blocks gives rise to the precursors of sterols (C30) and carotenoids (C40). The MEP/DOXP pathway is absent in higher animals and fungi, but in green plants the MEP/DOXP and mevalonate pathways co-exist in separate cellular compartments. The MEP/DOXP pathway, operating in the plastids, is responsible for the formation of essential oil monoterpenes and linalyl acetate, some sesquiterpenes, diterpenes, and carotenoids and phytol. The mevalonate pathway, operating in the cytosol, gives rise to triterpenes, sterols, and most sesquiterpenes.
